# Multi-process regulation > phosphatidylinositol and inositol phosphate system > biosynthesis > phosphatidylinositol kinase activities > phosphatidylinositol 4-kinase activities > phosphatidylinositol 4-kinase (PI4K-gamma)

Organism: Quercus lobata
Source: MapMan bin assignment (PLAZA 5.0)

Genes assigned to this bin (6):
LOC115963683, LOC115960158, LOC115976231, QL07p013731, LOC115986546, LOC115975275

Identifier: 27.5.1.4.2.3
Parent bin: Multi-process regulation > phosphatidylinositol and inositol phosphate system > biosynthesis > phosphatidylinositol kinase activities > phosphatidylinositol 4-kinase activities
